Target: Tbc1d2
Organism: Mus musculus (translated from human by orthology)
Evidence: text mining, prediction, high-throughput screens or automatic expansion of pathway diagrams; not curated as such by hand
Identifier: B1AVH7
Protein name: TBC1 domain family member 2A

Text-mined or predicted regulation:
- Transcription factors without a cited paper, each regulates transcription of Tbc1d2: Cebpa [ARACNe-GTEx, PAZAR, DoRothEA confidence D]; Ctcf, E2f4, Esr1, Ets1, Fos, Foxa1, Gata3, Hnf4a, Mitf, Stat1, Tfap2c [PAZAR, DoRothEA confidence D]; Egr1 [JASPAR, PAZAR, DoRothEA confidence C]; Ep300, Nfkb1 [ENCODE-distal]; Nfyb, Nr2f2, Zhx1 [ReMap, DoRothEA confidence D]; Yy1 [ENCODE-proximal]